CTP biosynthesis via de novo pathway in Brevundimonas mediterranea

Class: Pyrimidine metabolism. Proteins placed by automatic annotation (unreviewed entries).

Sub-pathway: UDP from UMP (UMPK route)
Step 1 of 1: UMP kinase (EC 2.7.4.22). Genes: pyrH (BREV_BREV_01808, A0A6G7EKF9)
  UMP + ATP = UDP + ADP [RHEA:24400]

Sub-pathway: CTP from UDP
Step 2 of 2: CTP synthase (glutamine hydrolyzing) (EC 6.3.4.2). Genes: pyrG (BREV_BREV_01783, A0A6G7EKX1)
  UTP + L-glutamine + ATP + H2O = CTP + L-glutamate + ADP + phosphate + 2 H(+) [RHEA:26426]
  L-glutamine + H2O = L-glutamate + NH4(+) [RHEA:15889]
  UTP + NH4(+) + ATP = CTP + ADP + phosphate + 2 H(+) [RHEA:16597]
